3-deoxy-D-manno-octulosonate biosynthesis in Snuella sedimenti

Class: Carbohydrate biosynthesis. Proteins placed by automatic annotation (unreviewed entries).

Sub-pathway: 3-deoxy-D-manno-octulosonate from D-ribulose 5-phosphate
Step 2 of 3: 3-deoxy-8-phosphooctulonate synthase (EC 2.5.1.55). Genes: kdsA (JF259_14440, A0A8J7IZ20)
  D-arabinose 5-phosphate + phosphoenolpyruvate + H2O = 3-deoxy-alpha-D-manno-2-octulosonate-8-phosphate + phosphate [RHEA:14053]
